Pathway: One carbon pool by folate - Sulfuriferula nivalis
KEGG pathway sniv00670
Organism: Sulfuriferula nivalis (Prokaryotes > Bacteria > Betaproteobacteria > Sulfuriferula)
Projected from a reference pathway through KEGG orthologs, so not all of it need apply to this organism.
Only part of this genome's gene assignments is listed here.
Class: Metabolism > Metabolism of cofactors and vitamins

[C1-unit interconversion, prokaryotes (module M00140, partly present)]
1. Tetrahydrofolate <=> 5,10-Methylenetetrahydrofolate. 5,10-Methylenetetrahydrofolate + Glycine + H2O <=> Tetrahydrofolate + L-Serine (R00945, EC 2.1.2.1). Catalysed by glycine hydroxymethyltransferase: glyA (SFSGTM_22340).
2. 5,10-Methylenetetrahydrofolate <=> 5,10-Methenyltetrahydrofolate. 5,10-Methylenetetrahydrofolate + NADP+ <=> 5,10-Methenyltetrahydrofolate + NADPH (R01220, EC 1.5.1.5). Catalysed by methylenetetrahydrofolate dehydrogenase (NADP+) / methenyltetrahydrofolate cyclohydrolase: folD (SFSGTM_21510).
3. 5,10-Methenyltetrahydrofolate <=> 10-Formyltetrahydrofolate. 5,10-Methenyltetrahydrofolate + H2O <=> 10-Formyltetrahydrofolate + H+ (R01655, EC 3.5.4.9). Catalysed by methylenetetrahydrofolate dehydrogenase (NADP+) / methenyltetrahydrofolate cyclohydrolase: folD.
4. 10-Formyltetrahydrofolate <=> Tetrahydrofolate. Reaction R00943.

[Methionine degradation (module M00035, partly present)]
1. L-Methionine => S-Adenosyl-L-methionine. Orthophosphate + Diphosphate + S-Adenosyl-L-methionine <=> ATP + L-Methionine + H2O (R00177, EC 2.5.1.6). Catalysed by S-adenosylmethionine synthetase: metK (SFSGTM_00330).
2. S-Adenosyl-L-methionine => S-Adenosyl-L-homocysteine. Reaction R04858.
3. S-Adenosyl-L-homocysteine => L-Homocysteine. S-Adenosyl-L-homocysteine + H2O <=> Adenosine + L-Homocysteine (R00192, EC 3.13.2.1). Catalysed by adenosylhomocysteinase: acyH (SFSGTM_00340).
4. L-Serine + L-Homocysteine => L-Cystathionine. Reaction R01290.

[Further reactions]
- 5-Methyltetrahydrofolate <=> Tetrahydrofolate. 5-Methyltetrahydrofolate + L-Homocysteine <=> Tetrahydrofolate + L-Methionine (R00946, EC 2.1.1.13). Catalysed by 5-methyltetrahydrofolate--homocysteine methyltransferase: metH (SFSGTM_04610).
- Tetrahydrofolate <=> 5,10-Methylenetetrahydrofolate. [Protein]-S8-aminomethyldihydrolipoyllysine + Tetrahydrofolate <=> Dihydrolipoylprotein + 5,10-Methylenetetrahydrofolate + Ammonia (R04125, EC 2.1.2.10). Catalysed by glycine cleavage system T protein (aminomethyltransferase): gcvT (SFSGTM_21870).
- 5,10-Methylenetetrahydrofolate <=> Dihydrofolate. dUMP + 5,10-Methylenetetrahydrofolate <=> Dihydrofolate + dTMP (R02101, EC 2.1.1.45). Catalysed by thymidylate synthase: thyA (SFSGTM_10650).
- Dihydrofolate <=> Tetrahydrofolate. Tetrahydrofolate + NAD+ <=> Dihydrofolate + NADH + H+ (R00936, EC 1.5.1.3). Catalysed by dihydrofolate reductase: folA (SFSGTM_24100).
- Dihydrofolate <=> Tetrahydrofolate. Tetrahydrofolate + NADP+ <=> Dihydrofolate + NADPH + H+ (R00939, EC 1.5.1.3). Catalysed by dihydrofolate reductase: folA.
- 5,10-Methylenetetrahydrofolate => 5-Methyltetrahydrofolate. 5-Methyltetrahydrofolate + NAD+ <=> 5,10-Methylenetetrahydrofolate + NADH + H+ (R07168, EC 1.5.1.54). Catalysed by methylenetetrahydrofolate reductase (NADH): metF (SFSGTM_00350).
- 5,10-Methenyltetrahydrofolate => Folinic acid. Folinic acid <=> 5,10-Methenyltetrahydrofolate + H2O (R02300, EC 2.1.2.10). Catalysed by glycine cleavage system T protein (aminomethyltransferase): gcvT.
- 5,10-Methenyltetrahydrofolate => Tetrahydrofolate. 5'-Phosphoribosylglycinamide + 5,10-Methenyltetrahydrofolate + H2O <=> 5'-Phosphoribosyl-N-formylglycinamide + Tetrahydrofolate (R04326, EC 2.1.2.2). Catalysed by phosphoribosylglycinamide formyltransferase 1: purN (SFSGTM_31290).
- 10-Formyltetrahydrofolate => Tetrahydrofolate. 10-Formyltetrahydrofolate + H2O <=> Formate + Tetrahydrofolate (R00944, EC 3.5.1.10). Catalysed by formyltetrahydrofolate deformylase: purU-3 (SFSGTM_16900), purU (SFSGTM_21380).
- 10-Formyltetrahydrofolate <=> Tetrahydrofolate. 10-Formyltetrahydrofolate + 5'-Phosphoribosylglycinamide <=> Tetrahydrofolate + 5'-Phosphoribosyl-N-formylglycinamide (R04325, EC 2.1.2.2). Catalysed by phosphoribosylglycinamide formyltransferase 1: purN.
- 10-Formyltetrahydrofolate <=> Tetrahydrofolate. 10-Formyltetrahydrofolate + 1-(5'-Phosphoribosyl)-5-amino-4-imidazolecarboxamide <=> Tetrahydrofolate + 1-(5'-Phosphoribosyl)-5-formamido-4-imidazolecarboxamide (R04560, EC 2.1.2.3). Catalysed by phosphoribosylaminoimidazolecarboxamide formyltransferase / IMP cyclohydrolase: purH (SFSGTM_20020).
- Folate => Tetrahydrofolate. Tetrahydrofolate + 2 NAD+ <=> Folate + 2 NADH + 2 H+ (R00937, EC 1.5.1.3). Catalysed by dihydrofolate reductase: folA.
- Folate => Tetrahydrofolate. Tetrahydrofolate + 2 NADP+ <=> Folate + 2 NADPH + 2 H+ (R00940, EC 1.5.1.3). Catalysed by dihydrofolate reductase: folA.
- Folate <=> Dihydrofolate. Dihydrofolate + NAD+ <=> Folate + NADH + H+ (R02235, EC 1.5.1.3). Catalysed by dihydrofolate reductase: folA.
- Folate <=> Dihydrofolate. Dihydrofolate + NADP+ <=> Folate + NADPH + H+ (R02236, EC 1.5.1.3). Catalysed by dihydrofolate reductase: folA.

[Other genes on the map]
- gcvPA (SFSGTM_21850): glycine cleavage system P protein (glycine dehydrogenase) subunit 1 [K00282; EC 1.4.4.2]
- gcvPB (SFSGTM_21840): glycine cleavage system P protein (glycine dehydrogenase) subunit 2 [K00283; EC 1.4.4.2]
- gcvH (SFSGTM_21860): glycine cleavage system H protein [K02437]
- gcvH5 (SFSGTM_27230): glycine cleavage system H protein [K02437]
- gcvH3 (SFSGTM_27250): glycine cleavage system H protein [K02437]

[Modules complete in this genome]
- Tetrahydrofolate biosynthesis, GTP => THF (M00126)
